Pathway: Lysine degradation - Francisella opportunistica
KEGG pathway foo00310
Organism: Francisella opportunistica (Prokaryotes > Bacteria > other Gammaproteobacteria > Francisella)
Genes are placed on KEGG's reference pathway by orthology. The organism may not use every step.
Class: Metabolism > Amino acid metabolism

Reactions
5-Oxopentanoate <=> Glutarate. 5-Oxopentanoate + NAD+ + H2O <=> Glutarate + NADH + H+ (R02401, EC 1.2.1.20). Catalysed by succinate-semialdehyde dehydrogenase / glutarate-semialdehyde dehydrogenase: gabD (CGC45_00465).
L-2-Aminoadipate 6-semialdehyde <=> L-2-Aminoadipate (R13037). Catalysed by L-aminoadipate-semialdehyde dehydrogenase: CGC45_03790.
[Dihydrolipoyllysine-residue succinyltransferase] S-glutaryldihydrolipoyllysine => Glutaryl-CoA. Glutaryl-CoA + Enzyme N6-(dihydrolipoyl)lysine <=> CoA + [Dihydrolipoyllysine-residue succinyltransferase] S-glutaryldihydrolipoyllysine (R02571, EC 2.3.1.61). Catalysed by 2-oxoglutarate dehydrogenase E2 component (dihydrolipoamide succinyltransferase): CGC45_08090.
Enzyme N6-(dihydrolipoyl)lysine => Enzyme N6-(lipoyl)lysine. Enzyme N6-(dihydrolipoyl)lysine + NAD+ <=> Enzyme N6-(lipoyl)lysine + NADH + H+ (R07618, EC 1.8.1.4). Catalysed by dihydrolipoyl dehydrogenase: lpdA (CGC45_01455).
L-Lysine => Cadaverine. L-Lysine <=> Cadaverine + CO2 (R00462, EC 4.1.1.18). Catalysed by lysine decarboxylase: CGC45_06490.
